ceramide degradation

Organism: Helianthus annuus
Source: SunflowerCyc enzyme list, placed on PMN pathways by enzyme name (computationally predicted pathway/genome database)

Identifier: PWY-6483
Pathway class: Fatty Acid and Lipid Degradation
Evidence in the reference record: computational

Summary (from the reference record of this pathway):
General Background Sphingolipids are ubiquitous cell components present in eukaryotes and bacteria. A sphingolipid molecule is typically composed of a long-chain base (LCB, also known as sphingoid base), an amide linked fatty acyl chain, and a polar head. Ceramides (without a polar head group), glycosylceramides, and glycosylinositolphosphoceramides (GIPCs) are the predominant plant sphingolipids. Sphingomyelin, with phosphocholine as the polar head group, is the major sphingolipid in animals. Yeast contains predominantly inositolphosphoceramides (reviewed in [PMID 20028469]. Some physiological roles of sphingolipids have been determined. Ceramides have been well known as inducers of programmed cell death in animal cells, and the same role was evidenced in plants (reviewed in [PMID 20028469]). In plants, GIPCs are involved in maintaining Golgi and ER integrity, in symbiosis, and function as GPI anchors for proteins (reviewed in [PMID 20028469]). Glycosylsphingolipids play roles in increasing plasma membrane stability, reducing ion permeability and pathogenesis. They were also implicated in chilling and freezing tolerance, as well as drought tolerance in plants (reviewed in [PMID 20028469]). Free LCBs (sphingoids) and phosphorylated LCBs (LCB-Ps, sphingoid 1-phosphates) were implicated as mediators of cellular responses. Like ceramides, LCBs were shown to promote programmed cell death in mammalian and plant cells. LCB-Ps were shown to be signaling intermediates in various cellular responses such as proliferation, differentiation, and cytoskeleton organization (reviewed in [PMID 20028469]). About This Pathway Ceramides are degraded by ceramidases. Ceramidases hydrolyze the N-acyl linkage between the long chain bases and the fatty acyl moieties. Ceramidases have been well characterized from human, yeast and a number of other organisms. The only characterized plant ceramidase is a rice ceramidase which however did not act with any of the predominant plant ceramides in vitro [PMID 18547394]. Expressing the rice ceramidase in a yeast mutant increased the yeast endogenous phytoceramide level, which indicated a reverse ceramidase activity of the rice enzyme. The in planta role of this plant ceramidase is unclear. Free long chain bases liberated from ceramides are further degraded into corresponding aldehydes and a phosphorylethanolamine via the intermediate long chain base 1-phosphates.

Reaction steps:
1. a ceramide + H2O => a sphingoid base + a fatty acid (EC 3.5.1.23; RXN-11375)
   no enzyme is linked to this step in the database
2. a sphingoid base + ATP => a sphingoid 1-phosphate + ADP + H+ (EC 2.7.1.91; RXN-11376)
   enzyme: sphingoid base kinase, encoded by HanXRQChr16g0517801, HanXRQChr01g0005541, HanXRQChr01g0023401, HanXRQChr11g0343011
3. a sphingoid 1-phosphate => O-phosphoethanolamine + an aldehyde (RXN-11377)
   no enzyme is linked to this step in the database

Genes (4): HanXRQChr16g0517801, HanXRQChr01g0005541, HanXRQChr01g0023401, HanXRQChr11g0343011
